MapMan bin: External stimuli response > pathogen > effector-triggered immunity (ETI) network > RIN4-RPM1 immune signalling
Species: Lupinus albus
Database: MapMan bin assignment (PLAZA 5.0)
Identifier: 26.9.2.2
Parent bin: External stimuli response > pathogen > effector-triggered immunity (ETI) network
Child terms with annotated genes: External stimuli response > pathogen > effector-triggered immunity (ETI) network > RIN4-RPM1 immune signalling > RPM1-interacting factor (RIN4) (4); External stimuli response > pathogen > effector-triggered immunity (ETI) network > RIN4-RPM1 immune signalling > RIN4-protein kinase (RIPK) (5); External stimuli response > pathogen > effector-triggered immunity (ETI) network > RIN4-RPM1 immune signalling > RIN4-regulatory factor (GCN4) (1)

External stimuli response > pathogen > effector-triggered immunity (ETI) network > RIN4-RPM1 immune signalling > RPM1-interacting factor (RIN4) (4):
Lalb_Chr03g0041531, Lalb_Chr19g0125811, Lalb_Chr01g0022231, Lalb_Chr12g0209931

External stimuli response > pathogen > effector-triggered immunity (ETI) network > RIN4-RPM1 immune signalling > RIN4-protein kinase (RIPK) (5):
Lalb_Chr08g0232641, Lalb_Chr08g0232601, Lalb_Chr13g0299431, Lalb_Chr12g0200181, Lalb_Chr08g0244711

External stimuli response > pathogen > effector-triggered immunity (ETI) network > RIN4-RPM1 immune signalling > RIN4-regulatory factor (GCN4) (1):
Lalb_Chr18g0061111
